One carbon pool by folate - Bifidobacterium bifidum S17
KEGG pathway bbi00670
Organism: Bifidobacterium bifidum S17 (Prokaryotes > Bacteria > Actinomycetota > Bifidobacterium)
The steps and any description are KEGG's general ones. This genome's genes are matched to them by orthology.
Class: Metabolism > Metabolism of cofactors and vitamins

## C1-unit interconversion, prokaryotes (module M00140, partly present)
1) Tetrahydrofolate <=> 5,10-Methylenetetrahydrofolate. Reaction R00945. No gene is listed for this step.
2) 5,10-Methylenetetrahydrofolate <=> 5,10-Methenyltetrahydrofolate. 5,10-Methylenetetrahydrofolate + NADP+ <=> 5,10-Methenyltetrahydrofolate + NADPH (R01220, EC 1.5.1.5). Catalysed by methylenetetrahydrofolate dehydrogenase (NADP+) / methenyltetrahydrofolate cyclohydrolase: folD (BBIF_0772).
3) 5,10-Methenyltetrahydrofolate <=> 10-Formyltetrahydrofolate. 5,10-Methenyltetrahydrofolate + H2O <=> 10-Formyltetrahydrofolate + H+ (R01655, EC 3.5.4.9). Catalysed by methylenetetrahydrofolate dehydrogenase (NADP+) / methenyltetrahydrofolate cyclohydrolase: folD.
4) 10-Formyltetrahydrofolate <=> Tetrahydrofolate. Tetrahydrofolate + Formate + ATP <=> ADP + Orthophosphate + 10-Formyltetrahydrofolate (R00943, EC 6.3.4.3). Catalysed by formate--tetrahydrofolate ligase: fhs (BBIF_0218).

## Further reactions
- 5,10-Methylenetetrahydrofolate <=> Dihydrofolate. dUMP + 5,10-Methylenetetrahydrofolate <=> Dihydrofolate + dTMP (R02101, EC 2.1.1.45). Catalysed by thymidylate synthase: thyA (BBIF_1423).
- Dihydrofolate <=> Tetrahydrofolate. Tetrahydrofolate + NAD+ <=> Dihydrofolate + NADH + H+ (R00936, EC 1.5.1.3). Catalysed by dihydrofolate reductase: dfrA (BBIF_1422).
- Dihydrofolate <=> Tetrahydrofolate. Tetrahydrofolate + NADP+ <=> Dihydrofolate + NADPH + H+ (R00939, EC 1.5.1.3). Catalysed by dihydrofolate reductase: dfrA.
- 5,10-Methylenetetrahydrofolate => 5-Methyltetrahydrofolate. 5-Methyltetrahydrofolate + NAD+ <=> 5,10-Methylenetetrahydrofolate + NADH + H+ (R07168, EC 1.5.1.54). Catalysed by methylenetetrahydrofolate reductase (NADH): metF (BBIF_0890).
- Folinic acid => 5,10-Methenyltetrahydrofolate. ATP + Folinic acid + H+ <=> ADP + Orthophosphate + 5,10-Methenyltetrahydrofolate (R02301, EC 6.3.3.2). Catalysed by 5-formyltetrahydrofolate cyclo-ligase: BBIF_1528.
- 10-Formyltetrahydrofolate => Tetrahydrofolate. L-Methionyl-tRNA + 10-Formyltetrahydrofolate <=> Tetrahydrofolate + N-Formylmethionyl-tRNA (R03940, EC 2.1.2.9). Catalysed by methionyl-tRNA formyltransferase: fmt (BBIF_0652).
- 10-Formyltetrahydrofolate <=> Tetrahydrofolate. 10-Formyltetrahydrofolate + 1-(5'-Phosphoribosyl)-5-amino-4-imidazolecarboxamide <=> Tetrahydrofolate + 1-(5'-Phosphoribosyl)-5-formamido-4-imidazolecarboxamide (R04560, EC 2.1.2.3). Catalysed by phosphoribosylaminoimidazolecarboxamide formyltransferase / IMP cyclohydrolase: purH (BBIF_0952).
- Folate => Tetrahydrofolate. Tetrahydrofolate + 2 NAD+ <=> Folate + 2 NADH + 2 H+ (R00937, EC 1.5.1.3). Catalysed by dihydrofolate reductase: dfrA.
- Folate => Tetrahydrofolate. Tetrahydrofolate + 2 NADP+ <=> Folate + 2 NADPH + 2 H+ (R00940, EC 1.5.1.3). Catalysed by dihydrofolate reductase: dfrA.
- Folate <=> Dihydrofolate. Dihydrofolate + NAD+ <=> Folate + NADH + H+ (R02235, EC 1.5.1.3). Catalysed by dihydrofolate reductase: dfrA.
- Folate <=> Dihydrofolate. Dihydrofolate + NADP+ <=> Folate + NADPH + H+ (R02236, EC 1.5.1.3). Catalysed by dihydrofolate reductase: dfrA.
